Terpenoid backbone biosynthesis in Coprobacter sp. CIM:MAG 570 (metagenomic species pangenome msp_0415)
Subsystem of Gut microbiome atlas model msp_0415, a genome-scale metabolic model of Coprobacter sp. CIM:MAG 570 (metagenomic species pangenome msp_0415). It holds 17 reactions.
The model file names no subsystems; reactions are grouped by the subsystem or pathway that their identifiers have in BiGG, VMH, KEGG or MetaCyc, so a group may be only a fragment of its pathway.

- 2 NAD + CoA + Mevalonic acid ⇌ 2 NADH + 2 H+ + HMG-CoA in the cytosol. (R)-Mevalonate:NAD+ oxidoreductase (CoA-acetylating) (EC 1.1.1.88), no gene assigned.
- ATP + Mevalonic acid → ADP + 5-phosphomevalonate in the cytosol. ATP:(R)-mevalonate 5-phosphotransferase (EC 2.7.1.36), no gene assigned.
- ATP + 5-phosphomevalonate ⇌ ADP + 5-diphosphomevalonate in the cytosol. ATP:(R)-5-phosphomevalonate phosphotransferase (EC 2.7.4.2), no gene assigned.
- ATP + 5-diphosphomevalonate → ADP + Phosphate + CO2 + Isopentenyldiphosphate in the cytosol. ATP:(R)-5-diphosphomevalonate carboxy-lyase (dehydrating) (EC 4.1.1.33), no gene assigned.
- Isopentenyldiphosphate ⇌ DMAPP in the cytosol. Isopentenyl-diphosphate delta3-delta2-isomerase (EC 5.3.3.2), no gene assigned.
- Isopentenyldiphosphate + DMAPP → PPi + Geranyldiphosphate in the cytosol. Dimethylallyl-diphosphate:isopentenyl-diphosphate (EC 2.5.1.1, 2.5.1.10, 2.5.1.29), no gene assigned.
- Isopentenyldiphosphate + Geranyldiphosphate → PPi + Farnesyldiphosphate in the cytosol. Geranyl-diphosphate:isopentenyl-diphosphate geranyltrans-transferase (EC 2.5.1.1, 2.5.1.10, 2.5.1.29), no gene assigned.
- Isopentenyldiphosphate + Farnesyldiphosphate → PPi + Geranylgeranyl diphosphate in the cytosol. trans,trans-Farnesyl-diphosphate:isopentenyl-diphosphate (EC 2.5.1.29), no gene assigned.
- 7 Isopentenyldiphosphate + Farnesyldiphosphate → 7 PPi + all trans Decaprenyl diphosphate in the cytosol. decaprenyl synthase (EC 2.5.1.91), no gene assigned.
- 7 Isopentenyldiphosphate + trans,trans,cis-Geranylgeranyl diphosphate → 7 PPi + Bactoprenyl diphosphate in the cytosol. di-trans,poly-cis-Decaprenyl-diphosphate:isopentenyl-diphosphate (EC 2.5.1.31), no gene assigned.
- CTP + 2-C-methyl-D-erythritol4-phosphate ⇌ PPi + 4--cytidine5-diphospho-2-C-methyl-D-erythritol in the cytosol. CTP: 2-C-Methyl-D-erythritol 4-phosphate cytidylyltransferase (EC 2.7.7.60), no gene assigned.
- ATP + 4--cytidine5-diphospho-2-C-methyl-D-erythritol ⇌ ADP + 2-phospho-4--cytidine5-diphospho-2-C-methyl-D-erythritol in the cytosol. ATP: 4-(Cytidine 5'-diphospho)-2-C-methyl-D-erythritol (EC 2.7.1.148), no gene assigned.
- CMP + 2-C-methyl-D-erythritol2-4-cyclodiphosphate → 2-phospho-4--cytidine5-diphospho-2-C-methyl-D-erythritol in the cytosol. 2-Phospho-4-(cytidine 5'-diphospho)-2-C-methyl-D-erythritol (EC 4.6.1.12), no gene assigned.
- NADP + 2-C-methyl-D-erythritol4-phosphate ⇌ NADPH + H+ + 1-deoxy-D-xylulose5-phosphate in the cytosol. 1-Deoxy-D-xylulose-5-phosphate isomeroreductase (EC 1.1.1.267), no gene assigned.
- 2-C-methyl-D-erythritol2-4-cyclodiphosphate + 2 Reducedferredoxin ⇌ H2O + 1-Hydroxy-2-methyl-2-butenyl 4-diphosphate + 2 Oxidizedferredoxin in the cytosol. (E)-4-hydroxy-3-methylbut-2-en-1-yl-diphosphate:oxidized ferredoxinoxidoreductase (hydrating) (EC 1.17.7.1), no gene assigned.
- NADPH + H+ + 1-Hydroxy-2-methyl-2-butenyl 4-diphosphate → H2O + NADP + Isopentenyldiphosphate in the cytosol. isopentenyl-diphosphate:NAD(P)+ oxidoreductase (EC 1.17.1.2), no gene assigned.
- NADH + H+ + 1-Hydroxy-2-methyl-2-butenyl 4-diphosphate → H2O + NAD + DMAPP in the cytosol. 1-hydroxy-2-methyl-2-(E)-butenyl 4-diphosphate reductase (dmpp) (EC 1.17.1.2), no gene assigned.